Tetrahydrofolate biosynthesis in Arthrobacter pityocampae

Class: Cofactor biosynthesis. Proteins placed by automatic annotation (unreviewed entries).

Sub-pathway: 2-amino-4-hydroxy-6-hydroxymethyl-7,8-dihydropteridine diphosphate from 7,8-dihydroneopterin triphosphate
Step 3 of 4: dihydroneopterin aldolase (EC 4.1.2.25). Genes: folB (C4K88_12055, A0A2S5IVB3)
  7,8-dihydroneopterin = 6-hydroxymethyl-7,8-dihydropterin + glycolaldehyde [RHEA:10540]
Step 4 of 4: 2-amino-4-hydroxy-6-hydroxymethyldihydropteridine diphosphokinase (EC 2.7.6.3). Genes: folK (C4K88_12050, A0A2S5IV97)
  6-hydroxymethyl-7,8-dihydropterin + ATP = (7,8-dihydropterin-6-yl)methyl diphosphate + AMP + H(+) [RHEA:11412]

Sub-pathway: 7,8-dihydrofolate from 2-amino-4-hydroxy-6-hydroxymethyl-7,8-dihydropteridine diphosphate and 4-aminobenzoate
Step 1 of 2: dihydropteroate synthase (EC 2.5.1.15). Genes: folP (C4K88_12060, A0A2S5IVB9)
  (7,8-dihydropterin-6-yl)methyl diphosphate + 4-aminobenzoate = 7,8-dihydropteroate + diphosphate [RHEA:19949]

Not placed at a step:
Other members. Genes: C4K88_09505 (A0A2S5IWK3)
